# Pentose phosphate pathway - Quercus suber (cork oak)
KEGG pathway qsu00030
Organism: Quercus suber (cork oak) (Eukaryotes > Plants > Eudicots > Beech family)
The steps and any description are KEGG's general ones. This genome's genes are matched to them by orthology.
Class: Metabolism > Carbohydrate metabolism

Pentose phosphate pathway (Pentose phosphate cycle) (module M00004, complete in this genome):
1) beta-D-Glucose 6-phosphate => D-Glucono-1,5-lactone 6-phosphate. beta-D-Glucose 6-phosphate + NADP+ <=> D-Glucono-1,5-lactone 6-phosphate + NADPH + H+ (R02736, EC 1.1.1.363, 1.1.1.49). Catalysed by glucose-6-phosphate 1-dehydrogenase: 111992500, 112016059, 111991625, 112040272, 112030377. Alternatively: beta-D-Glucose 6-phosphate + NAD+ <=> D-Glucono-1,5-lactone 6-phosphate + NADH + H+ (R10907, EC 1.1.1.363). Catalysed by glucose-6-phosphate 1-dehydrogenase: 111992500, 112016059, 111991625, 112040272, 112030377.
2) D-Glucono-1,5-lactone 6-phosphate => 6-Phospho-D-gluconate. D-Glucono-1,5-lactone 6-phosphate + H2O <=> 6-Phospho-D-gluconate (R02035, EC 3.1.1.31). Catalysed by 6-phosphogluconolactonase: 112005200, 112006895, 112032411.
3) 6-Phospho-D-gluconate => D-Ribulose 5-phosphate. 6-Phospho-D-gluconate + NADP+ <=> D-Ribulose 5-phosphate + CO2 + NADPH + H+ (R01528, EC 1.1.1.44). Catalysed by 6-phosphogluconate dehydrogenase: 112039708, 112040533. Alternatively: 6-Phospho-D-gluconate + NAD+ <=> D-Ribulose 5-phosphate + CO2 + NADH + H+ (R10221, EC 1.1.1.343). Catalysed by 6-phosphogluconate dehydrogenase: 112039708, 112040533.
4) D-Ribulose 5-phosphate <=> D-Xylulose 5-phosphate (R01529, EC 5.1.3.1). Catalysed by ribulose-phosphate 3-epimerase: 111991947, 111986402, 111986414.
5) From the product of step 3: D-Ribulose 5-phosphate <=> D-Ribose 5-phosphate. D-Ribose 5-phosphate <=> D-Ribulose 5-phosphate (R01056, EC 5.3.1.6). Catalysed by ribose 5-phosphate isomerase A: 111984722, 112027347, 112026306, 111997923, 112007354.
6) D-Ribose 5-phosphate + D-Xylulose 5-phosphate <=> Sedoheptulose 7-phosphate + D-Glyceraldehyde 3-phosphate. Sedoheptulose 7-phosphate + D-Glyceraldehyde 3-phosphate <=> D-Ribose 5-phosphate + D-Xylulose 5-phosphate (R01641, EC 2.2.1.1). Catalysed by transketolase: 111988438, 111988462, 112025115.
7) Sedoheptulose 7-phosphate + D-Glyceraldehyde 3-phosphate <=> D-Erythrose 4-phosphate + D-Fructose 6-phosphate (R08575, EC 2.2.1.2). Catalysed by transaldolase: 112020340, 111985018.
8) D-Erythrose 4-phosphate + D-Xylulose 5-phosphate <=> D-Fructose 6-phosphate + D-Glyceraldehyde 3-phosphate. D-Fructose 6-phosphate + D-Glyceraldehyde 3-phosphate <=> D-Erythrose 4-phosphate + D-Xylulose 5-phosphate (R01067, EC 2.2.1.1). Catalysed by transketolase: 111988438, 111988462, 112025115.
9) D-Fructose 6-phosphate <=> alpha-D-Glucose 6-phosphate. alpha-D-Glucose 6-phosphate <=> D-Fructose 6-phosphate (R13199, EC 5.3.1.9). Catalysed by glucose-6-phosphate isomerase: 112004913, 112026962, 112026967.
10) alpha-D-Glucose 6-phosphate <=> beta-D-Glucose 6-phosphate (R02739, EC 5.3.1.9). Catalysed by glucose-6-phosphate isomerase: 112004913, 112026962, 112026967.

Further reactions:
- D-Fructose 6-phosphate => D-Fructose 1,6-bisphosphate. ATP + D-Fructose 6-phosphate <=> ADP + D-Fructose 1,6-bisphosphate (R00756, EC 2.7.1.11). Catalysed by 6-phosphofructokinase 1: 111985497, 112019692, 111991594, 112016389, 112033863, 112003424, 112032505, 112023695.
- D-Fructose 1,6-bisphosphate <=> D-Glyceraldehyde 3-phosphate. D-Fructose 1,6-bisphosphate <=> Glycerone phosphate + D-Glyceraldehyde 3-phosphate (R01068, EC 4.1.2.13). Catalysed by fructose-bisphosphate aldolase, class I: 112004658, 111994220, 111992150, 111996620.
- D-Ribose 5-phosphate <=> 5-Phospho-alpha-D-ribose 1-diphosphate. ATP + D-Ribose 5-phosphate <=> AMP + 5-Phospho-alpha-D-ribose 1-diphosphate (R01049, EC 2.7.6.1). Catalysed by ribose-phosphate pyrophosphokinase: 111992292, 111992299, 111989262.
- D-Glyceraldehyde 3-phosphate => 3-Phospho-D-glycerate. D-Glyceraldehyde 3-phosphate + NADP+ + H2O <=> 3-Phospho-D-glycerate + NADPH + H+ (R01058, EC 1.2.1.9). Catalysed by glyceraldehyde-3-phosphate dehydrogenase (NADP+): 111987214.
- D-Fructose 6-phosphate <=> D-Fructose 1,6-bisphosphate. Diphosphate + D-Fructose 6-phosphate <=> Orthophosphate + D-Fructose 1,6-bisphosphate (R00764, EC 2.7.1.90). Catalysed by diphosphate-dependent phosphofructokinase: 112032769, 112029948.
- D-Fructose 1,6-bisphosphate => D-Fructose 6-phosphate. D-Fructose 1,6-bisphosphate + H2O <=> D-Fructose 6-phosphate + Orthophosphate (R00762, EC 3.1.3.11). Catalysed by fructose-1,6-bisphosphatase I: 112021092, 112004101, 112005255, 112004093, 112041197, 112026954.
- alpha-D-Glucose 6-phosphate <=> beta-D-Fructose 6-phosphate (R02740, EC 5.3.1.9). Catalysed by glucose-6-phosphate isomerase: 112004913, 112026962, 112026967.
- D-Gluconic acid => 6-Phospho-D-gluconate. ATP + D-Gluconic acid <=> ADP + 6-Phospho-D-gluconate (R01737, EC 2.7.1.12). Catalysed by gluconokinase: 111986826.
- D-Ribose <=> D-Ribose 5-phosphate. ATP + D-Ribose <=> ADP + D-Ribose 5-phosphate (R01051, EC 2.7.1.15). Catalysed by ribokinase: 112000343.
- alpha-D-Ribose 1-phosphate <=> D-Ribose 5-phosphate (R01057, EC 5.4.2.2). Catalysed by phosphoglucomutase: 112032857, 112021148.
- Deoxyribose <=> 2-Deoxy-D-ribose 5-phosphate. 2-Deoxy-D-ribose 5-phosphate + ADP <=> Deoxyribose + ATP (R02750, EC 2.7.1.15). Catalysed by ribokinase: 112000343.

Modules complete in this genome:
- Pentose phosphate pathway (Pentose phosphate cycle) (M00004)
- PRPP biosynthesis, ribose-5P => PRPP (M00005)
- Pentose phosphate pathway, oxidative phase, glucose-6P => ribulose-5P (M00006)
- Pentose phosphate pathway, non-oxidative phase, fructose-6P => ribose-5P (M00007)
